Organism: Polycladomyces abyssicola JIR-001, genome GCF_018326425.1 (Bacilli); 7 of 8 orthologous groups of one pathway present.

- PlsC, 1-acyl-sn-glycerol-3-phosphate acyltransferase (COG0204; EC 2.3.1.51): KI215_RS07685 (WP_212774931.1, 197 aa)
  a 1-acyl-sn-glycero-3-phosphate + an acyl-CoA = a 1,2-diacyl-sn-glycero-3-phosphate + CoA
- CdsA, CDP-diglyceride synthetase (COG0575; EC 2.7.7.41): KI215_RS09185 (WP_212772459.1, 266 aa)
  a 1,2-diacyl-sn-glycero-3-phosphate + CTP + H(+) = a CDP-1,2-diacyl-sn-glycerol + diphosphate
- Cls, Phosphatidylserine/phosphatidylglycerophosphate/cardiolipin synthase (COG1502; EC 2.7.8.8): KI215_RS02215 (WP_246512164.1, 510 aa)
  a CDP-1,2-diacyl-sn-glycerol + L-serine = a 1,2-diacyl-sn-glycero-3-phospho-L-serine + CMP + H(+)
- Psd, Phosphatidylserine decarboxylase (COG0688; EC 4.1.1.65): KI215_RS11600 (WP_212772885.1, 292 aa)
  a 1,2-diacyl-sn-glycero-3-phospho-L-serine + H(+) = a 1,2-diacyl-sn-glycero-3-phosphoethanolamine + CO2
- PgsA, Phosphatidylglycerophosphate synthase (COG0558; EC 2.7.8.5): KI215_RS08915 (WP_212772410.1, 194 aa), KI215_RS14975 (WP_212773484.1, 173 aa)
  a CDP-1,2-diacyl-sn-glycerol + sn-glycerol 3-phosphate = a 1,2-diacyl-sn-glycero-3-phospho-(1'-sn-glycero-3'-phosphate) + CMP + H(+)
- PgpA, Phosphatidylglycerophosphatase A (COG1267; EC 3.1.3.27): KI215_RS04220 (WP_246512193.1, 173 aa), KI215_RS10380 (WP_212772664.1, 176 aa)
  a 1,2-diacyl-sn-glycero-3-phospho-(1'-sn-glycero-3'-phosphate) + H2O = a 1,2-diacyl-sn-glycero-3-phospho-(1'-sn-glycerol) + phosphate
- PgpB, Membrane-associated phospholipid phosphatase (COG0671; EC 3.1.3.27): KI215_RS10345 (WP_212772661.1, 177 aa), KI215_RS12890 (WP_275956707.1, 182 aa)
  a 1,2-diacyl-sn-glycero-3-phospho-(1'-sn-glycero-3'-phosphate) + H2O = a 1,2-diacyl-sn-glycero-3-phospho-(1'-sn-glycerol) + phosphate
Not found in this genome: PlsB (COG2937)

Pathway or system: Phospholipid biosynthesis.
